MapMan bin: Lipid metabolism > sphingolipid biosynthesis
Species: Chara braunii
Database: MapMan bin assignment (PLAZA 5.0)
Identifier: 5.4
Parent bin: Lipid metabolism
Child terms with annotated genes: Lipid metabolism > sphingolipid biosynthesis > serine C-palmitoyltransferase complex (3); Lipid metabolism > sphingolipid biosynthesis > delta-8 sphingolipid desaturase (SLD) (1); Lipid metabolism > sphingolipid biosynthesis > sphingolipid fatty acid 2-hydroxylase (FAH) (1); Lipid metabolism > sphingolipid biosynthesis > glycosylinositol phosphorylceramide (GIPC) biosynthesis (2); Lipid metabolism > sphingolipid biosynthesis > serine C-palmitoyltransferase regulator (ORM) (1); Lipid metabolism > sphingolipid biosynthesis > sphingobase hydroxylase (SBH) (1); Lipid metabolism > sphingolipid biosynthesis > ceramide synthase (LOH) (2); Lipid metabolism > sphingolipid biosynthesis > sphingosine transfer protein (1); Lipid metabolism > sphingolipid biosynthesis > sphingoid long-chain base phosphate phosphatase (1)

Lipid metabolism > sphingolipid biosynthesis > serine C-palmitoyltransferase complex (3):
CBR_g21746, CBR_g54204, CBR_g8908

Lipid metabolism > sphingolipid biosynthesis > delta-8 sphingolipid desaturase (SLD) (1):
CBR_g963

Lipid metabolism > sphingolipid biosynthesis > sphingolipid fatty acid 2-hydroxylase (FAH) (1):
CBR_g34020

Lipid metabolism > sphingolipid biosynthesis > glycosylinositol phosphorylceramide (GIPC) biosynthesis (2):
CBR_g3073, CBR_g47054

Lipid metabolism > sphingolipid biosynthesis > serine C-palmitoyltransferase regulator (ORM) (1):
CBR_g38199

Lipid metabolism > sphingolipid biosynthesis > sphingobase hydroxylase (SBH) (1):
CBR_g39369

Lipid metabolism > sphingolipid biosynthesis > ceramide synthase (LOH) (2):
CBR_g48653, CBR_g50435

Lipid metabolism > sphingolipid biosynthesis > sphingosine transfer protein (1):
CBR_g29685

Lipid metabolism > sphingolipid biosynthesis > sphingoid long-chain base phosphate phosphatase (1):
CBR_g27899
